Organism: Vaccinium macrocarpon
Source: MapMan bin assignment (PLAZA 5.0)

Genes assigned to this bin (2):
- vmacro01905
- vmacro07214

MapMan bin: RNA processing > RNA 5'-end capping > mRNA cap methyltransferase
Identifier: 16.1.2
Parent bin: RNA processing > RNA 5'-end capping
